N-Glycan biosynthesis - Tachysurus vachellii
KEGG pathway tvc00510
Organism: Tachysurus vachellii (Eukaryotes > Animals > Fishes > Siluriformes)
The steps and any description are KEGG's general ones. This genome's genes are matched to them by orthology.
Class: Metabolism > Glycan biosynthesis and metabolism

N-glycan precursor biosynthesis (module M00055, complete in this genome):
(1) Dolichyl phosphate => N-Acetyl-D-glucosaminyldiphosphodolichol. UDP-N-acetyl-alpha-D-glucosamine + Dolichyl phosphate <=> UMP + N-Acetyl-D-glucosaminyldiphosphodolichol (R05969, EC 2.7.8.15). Catalysed by UDP-N-acetylglucosamine--dolichyl-phosphate N-acetylglucosaminephosphotransferase: dpagt1 (132841128).
(2) N-Acetyl-D-glucosaminyldiphosphodolichol => N,N'-Chitobiosyldiphosphodolichol. UDP-N-acetyl-D-glucosamine + N-Acetyl-D-glucosaminyldiphosphodolichol <=> UDP + N,N'-Chitobiosyldiphosphodolichol (R05970, EC 2.4.1.141). Catalysed by beta-1,4-N-acetylglucosaminyltransferase: zgc:92907 (132856065), alg13 (132859934); beta-1,4-N-acetylglucosaminyltransferase: alg14 (132845807).
(3) N,N'-Chitobiosyldiphosphodolichol => (GlcNAc)2 (Man)1 (PP-Dol)1. GDP-D-mannose + N,N'-Chitobiosyldiphosphodolichol <=> GDP + G00003 (R05972, EC 2.4.1.142). Catalysed by beta-1,4-mannosyltransferase: alg1 (132860668).
(4) (GlcNAc)2 (Man)1 (PP-Dol)1 => (GlcNAc)2 (Man)2 (PP-Dol)1. GDP-D-mannose + G00003 <=> GDP + G00004 (R05973, EC 2.4.1.132). Catalysed by alpha-1,3/alpha-1,6-mannosyltransferase: alg2 (132840478).
(5) (GlcNAc)2 (Man)2 (PP-Dol)1 => (GlcNAc)2 (Man)3 (PP-Dol)1. GDP-D-mannose + G00004 <=> GDP + G00005 (R06238, EC 2.4.1.257). Catalysed by alpha-1,3/alpha-1,6-mannosyltransferase: alg2.
(6) (GlcNAc)2 (Man)3 (PP-Dol)1 => (GlcNAc)2 (Man)4 (PP-Dol)1. G00005 + GDP-D-mannose <=> G10526 + GDP (R06127, EC 2.4.1.131). Catalysed by alpha-1,2-mannosyltransferase: alg11 (132839586).
(7) (GlcNAc)2 (Man)4 (PP-Dol)1 => (GlcNAc)2 (Man)5 (PP-Dol)1. G10526 + GDP-D-mannose <=> G00006 + GDP (R06128, EC 2.4.1.131). Catalysed by alpha-1,2-mannosyltransferase: alg11.
(8) (GlcNAc)2 (Man)5 (PP-Dol)1 => (GlcNAc)2 (Man)6 (PP-Dol)1. Dolichyl phosphate D-mannose + G00006 <=> Dolichyl phosphate + G10595 (R06258, EC 2.4.1.258). Catalysed by alpha-1,3-mannosyltransferase: alg3 (132847030).
(9) (GlcNAc)2 (Man)6 (PP-Dol)1 => (GlcNAc)2 (Man)7 (PP-Dol)1. Dolichyl phosphate D-mannose + G10595 <=> Dolichyl phosphate + G10596 (R06259, EC 2.4.1.259). Catalysed by alpha-1,2-mannosyltransferase: alg9 (132841265).
(10) (GlcNAc)2 (Man)7 (PP-Dol)1 => (GlcNAc)2 (Man)8 (PP-Dol)1. Dolichyl phosphate D-mannose + G10596 <=> Dolichyl phosphate + G10597 (R06260, EC 2.4.1.260). Catalysed by alpha-1,6-mannosyltransferase: alg12 (132858731).
(11) (GlcNAc)2 (Man)8 (PP-Dol)1 => (GlcNAc)2 (Man)9 (PP-Dol)1. Dolichyl phosphate D-mannose + G10597 <=> Dolichyl phosphate + G00007 (R06261, EC 2.4.1.261). Catalysed by alpha-1,2-mannosyltransferase: alg9.
(12) From the substrate of step 1: Dolichyl phosphate => Dolichyl beta-D-glucosyl phosphate. UDP-glucose + Dolichyl phosphate <=> UDP + Dolichyl beta-D-glucosyl phosphate (R01005, EC 2.4.1.117). Catalysed by dolichyl-phosphate beta-glucosyltransferase: alg5 (132863584).
(13) Dolichyl beta-D-glucosyl phosphate + (GlcNAc)2 (Man)9 (PP-Dol)1 => (Glc)1 (GlcNAc)2 (Man)9 (PP-Dol)1. Dolichyl D-glucosyl phosphate + G00007 <=> Dolichyl phosphate + G10598 (R06262, EC 2.4.1.267). Catalysed by alpha-1,3-glucosyltransferase: alg6 (132844305).
(14) (Glc)1 (GlcNAc)2 (Man)9 (PP-Dol)1 => (Glc)2 (GlcNAc)2 (Man)9 (PP-Dol)1. Dolichyl D-glucosyl phosphate + G10598 <=> Dolichyl phosphate + G10599 (R06263, EC 2.4.1.265). Catalysed by alpha-1,3-glucosyltransferase: alg8 (132860206).
(15) (Glc)2 (GlcNAc)2 (Man)9 (PP-Dol)1 => (Glc)3 (GlcNAc)2 (Man)9 (PP-Dol)1. Dolichyl D-glucosyl phosphate + G10599 <=> Dolichyl phosphate + G00008 (R06264, EC 2.4.1.256). Catalysed by alpha-1,2-glucosyltransferase: alg10 (132859307).

N-glycan biosynthesis, complex type (module M00075, complete in this genome):
(1) (GlcNAc)3 (Man)5 (Asn)1 => (GlcNAc)3 (Man)3 (Asn)1. G00013 + 2 H2O <=> G00014 + 2 alpha-D-Mannose (R05984, EC 3.2.1.114). Catalysed by alpha-mannosidase II: man2a2 (132856545).
(2) (GlcNAc)3 (Man)3 (Asn)1 => (GlcNAc)4 (Man)3 (Asn)1. UDP-N-acetyl-D-glucosamine + G00014 <=> UDP + G00015 (R05985, EC 2.4.1.143). Catalysed by alpha-1,6-mannosyl-glycoprotein beta-1,2-N-acetylglucosaminyltransferase: mgat2 (132843190).
(3) (GlcNAc)4 (Man)3 (Asn)1 => (GlcNAc)5 (Man)3 (Asn)1. UDP-N-acetyl-D-glucosamine + G00015 <=> UDP + G00019 (R05986, EC 2.4.1.144). Catalysed by beta-1,4-mannosyl-glycoprotein beta-1,4-N-acetylglucosaminyltransferase: mgat3a (132842570), mgat3b (132844900).
(4) From the product of step 2: (GlcNAc)4 (Man)3 (Asn)1 => (GlcNAc)5 (Man)3 (Asn)1. UDP-N-acetyl-D-glucosamine + G00015 <=> UDP + G00020 (R05987, EC 2.4.1.145). Catalysed by alpha-1,3-mannosylglycoprotein beta-1,4-N-acetylglucosaminyltransferase A/B: mgat4a (132850075), mgat4b (132855508), zgc:154054 (132856282).
(5) (GlcNAc)5 (Man)3 (Asn)1 => (GlcNAc)6 (Man)3 (Asn)1. UDP-N-acetyl-D-glucosamine + G00020 <=> UDP + G00021 (R05991, EC 2.4.1.155). Catalysed by alpha-1,3(6)-mannosylglycoprotein beta-1,6-N-acetyl-glucosaminyltransferase: mgat5 (132838580); mannosyl alpha-1,6-glycoprotein beta-1,6-N-acetyl-glucosaminyltransferase, isozyme B: 132845014, 132861437.
(6) (GlcNAc)6 (Man)3 (Asn)1 => (GlcNAc)7 (Man)3 (Asn)1. UDP-N-acetyl-D-glucosamine + G00021 <=> UDP + G00022 (R05992, EC 2.4.1.201). Catalysed by alpha-1,3-mannosylglycoprotein beta-1,4-N-acetylglucosaminyltransferase C: mgat4c (132851663), zgc:101663 (132862100).
(7) From the product of step 2: (GlcNAc)4 (Man)3 (Asn)1 => Core fucose. GDP-L-fucose + G00015 <=> GDP + Core fucose (R05988, EC 2.4.1.68). Catalysed by glycoprotein 6-alpha-L-fucosyltransferase: fut8b (132842303), 132852848.
(8) Core fucose => (Gal)2 (GlcNAc)4 (LFuc)1 (Man)3 (Asn)1. 2 UDP-D-galactose + Core fucose <=> 2 UDP + G00017 (R05989, EC 2.4.1.38). Catalysed by beta-1,4-galactosyltransferase 1: b4galt1 (132842016), 132861211, b4galt1l (132861212); beta-1,4-galactosyltransferase 2: b4galt2 (132848352); beta-1,4-galactosyltransferase 3: si:dkey-199f5.8 (132840179), b4galt3 (132862313).
(9) (Gal)2 (GlcNAc)4 (LFuc)1 (Man)3 (Asn)1 => DS 3. 2 CMP-N-acetylneuraminate + G00017 <=> 2 CMP + DS 3 (R05990, EC 2.4.3.1). Catalysed by beta-galactoside alpha-2,6-sialyltransferase (sialyltransferase 1): st6gal1 (132860116).

N-glycan precursor trimming (module M00073, complete in this genome):
(1) (Glc)3 (GlcNAc)2 (Man)9 (Asn)1 => (Glc)2 (GlcNAc)2 (Man)9 (Asn)1. H2O + G00009 <=> beta-D-Glucose + G00171 (R05979, EC 3.2.1.106). Catalysed by mannosyl-oligosaccharide glucosidase: mogs (132841681).
(2) (Glc)2 (GlcNAc)2 (Man)9 (Asn)1 => (Glc)1 (GlcNAc)2 (Man)9 (Asn)1. H2O + G00171 <=> D-Glucose + G00010 (R05980, EC 3.2.1.207). Catalysed by mannosyl-oligosaccharide alpha-1,3-glucosidase: ganaba (132840792).
(3) (Glc)1 (GlcNAc)2 (Man)9 (Asn)1 => (GlcNAc)2 (Man)9 (Asn)1. H2O + G00010 <=> D-Glucose + G00011 (R05981, EC 3.2.1.207). Catalysed by mannosyl-oligosaccharide alpha-1,3-glucosidase: ganaba.
(4) (GlcNAc)2 (Man)9 (Asn)1 => (GlcNAc)2 (Man)8 (Asn)1. H2O + G00011 <=> D-Mannose + G10694 (R06722, EC 3.2.1.209). Catalysed by endoplasmic reticulum Man9GlcNAc2 1,2-alpha-mannosidase: man1b1b (132854352), man1b1a (132860123).
(5) (GlcNAc)2 (Man)8 (Asn)1 => (GlcNAc)2 (Man)5 (Asn)1. G10694 + 3 H2O <=> G00012 + 3 D-Mannose (R12479, EC 3.2.1.113). Catalysed by mannosyl-oligosaccharide alpha-1,2-mannosidase: 132839957, man1a1 (132843101), man1a2 (132850045).

Further reactions:
  (Glc)3 (GlcNAc)2 (Man)9 (PP-Dol)1 + Protein asparagine => Dolichyl diphosphate + (Glc)3 (GlcNAc)2 (Man)9 (Asn)1. Protein asparagine + G00008 <=> Dolichyl diphosphate + G00009 (R05976, EC 2.4.99.18). Catalysed by dolichyl-diphosphooligosaccharide---protein glycosyltransferase subunit 4: ost4 (132859238); dolichyl-diphosphooligosaccharide---protein glycosyltransferase: stt3b (132845691), stt3a (132863145); dolichyl-diphosphooligosaccharide---protein glycosyltransferase subunit 1 (ribophorin I): rpn1 (132837970); dolichyl-diphosphooligosaccharide---protein glycosyltransferase subunit 2 (ribophorin II): rpn2 (132838068); dolichyl-diphosphooligosaccharide---protein glycosyltransferase subunit DDOST/WBP1: ddost (132861810); dolichyl-diphosphooligosaccharide---protein glycosyltransferase subunit MAGT1/TUSC3: magt1 (132855811), tusc3 (132861057); oligosaccharyltransferase complex subunit OSTC: ostc (132848551); transmembrane protein 258: tmem258 (132856714); dolichyl-diphosphooligosaccharide--protein glycosyltransferase subunit KCP2: krtcap2 (132846189).
  Dolichol => Dolichyl phosphate. CTP + Dolichol <=> CDP + Dolichyl phosphate (R01018, EC 2.7.1.108). Catalysed by dolichol kinase: dolk (132859948).
  GDP-mannose + Dolichyl phosphate => Dolichyl phosphate D-mannose. GDP-mannose + Dolichyl phosphate <=> GDP + Dolichyl phosphate D-mannose (R01009, EC 2.4.1.83). Catalysed by dolichol-phosphate mannosyltransferase: dpm1 (132862565); dolichol phosphate-mannose biosynthesis regulatory protein: dpm2 (132840831); dolichol-phosphate mannosyltransferase subunit 3: dpm3 (132842906).
  (GlcNAc)2 (Man)5 (Asn)1 => (GlcNAc)3 (Man)5 (Asn)1. UDP-N-acetyl-D-glucosamine + G00012 <=> UDP + G00013 (R05983, EC 2.4.1.101). Catalysed by alpha-1,3-mannosyl-glycoprotein beta-1,2-N-acetylglucosaminyltransferase: mgat1b (132842759), mgat1a (132858147).
  Dolichyl diphosphate => Dolichyl phosphate. Dolichyl diphosphate + H2O <=> Dolichyl phosphate + Orthophosphate (R01004, EC 3.6.1.43). Catalysed by dolichyldiphosphatase: dolpp1 (132860179).
  Polyprenol => Dolichol. Dolichol + NADP+ <=> Polyprenol + NADPH + H+ (R12299, EC 1.3.1.94). Catalysed by 3-oxo-5-alpha-steroid 4-dehydrogenase 3 / polyprenol reductase: srd5a3 (132843480).
  Polyprenol => ditrans,polycis-Polyprenal. Polyprenol + NAD+ <=> ditrans,polycis-Polyprenal + NADH + H+ (R13402, EC 1.1.1.441). Catalysed by polyprenol dehydrogenase [NAD(P)H]: dhrsx (132839227), 132850576.
  ditrans,polycis-Polyprenal => Dolichal. Dolichal + NADP+ <=> ditrans,polycis-Polyprenal + NADPH + H+ (R13444, EC 1.3.1.94). Catalysed by 3-oxo-5-alpha-steroid 4-dehydrogenase 3 / polyprenol reductase: srd5a3.
  Dolichal => Dolichol. Dolichol + NADP+ <=> Dolichal + NADPH + H+ (R13403, EC 1.1.1.441). Catalysed by polyprenol dehydrogenase [NAD(P)H]: dhrsx, 132850576.

Interactions and regulation (reference wiring, genes placed by orthology):
  man1b1b/man1b1a is linked to man1a1/man1a2/132839957 [MAN1A_C] (relation type not given).
  man1a1/man1a2/132839957 [MAN1A_C] is linked to mgat1b/mgat1a (relation type not given).

Other genes on the map:
  st6gal2b (132844771): beta-galactoside alpha-2,6-sialyltransferase 2b [K00779; EC 2.4.3.1]
  st6gal2a (132850085): beta-galactoside alpha-2,6-sialyltransferase 2 [K00779; EC 2.4.3.1]

Modules complete in this genome:
  N-glycan precursor biosynthesis (M00055)
  N-glycosylation by oligosaccharyltransferase (M00072)
  N-glycan precursor trimming (M00073)
  N-glycan biosynthesis, complex type (M00075)
